AMP biosynthesis via salvage pathway in Jaculus jaculus

Class: Purine metabolism. Proteins placed by automatic annotation (unreviewed entries).

Sub-pathway: AMP from adenine
Step 1 of 1: adenine phosphoribosyltransferase (EC 2.4.2.7). Genes: Aprt (A0A8C5L0F1)
  AMP + diphosphate = 5-phospho-alpha-D-ribose 1-diphosphate + adenine [RHEA:16609]

Sub-pathway: AMP from adenosine
Step 1 of 1: adenosine kinase (EC 2.7.1.20). Genes: Adk (A0A8C5NU54)
  adenosine + ATP = AMP + ADP + H(+) [RHEA:20824]
